UMP biosynthesis via de novo pathway in Phaeodactylum tricornutum

Class: Pyrimidine metabolism. Proteins placed by automatic annotation (unreviewed entries).

Sub-pathway: UMP from orotate
Step 2 of 2: orotidine-5'-phosphate decarboxylase (EC 4.1.1.23). Genes: ptumps (C6L824), UMPS (A0A6G8D811)
  orotidine 5'-phosphate + H(+) = UMP + CO2 [RHEA:11596]
